Mannose type O-glycan biosynthesis - Auricularia subglabra
KEGG pathway adl00515
Organism: Auricularia subglabra (Eukaryotes > Fungi > Basidiomycetes > Agaricomycetes)
Genes are placed on KEGG's reference pathway by orthology. The organism may not use every step.
Class: Metabolism > Glycan biosynthesis and metabolism

Reactions
  Dolichyl phosphate D-mannose + [Protein]-L-serine => (Man)1 (Ser/Thr)1. Dolichyl phosphate D-mannose + [Protein]-L-serine <=> Dolichyl phosphate + G13027 (R07620, EC 2.4.1.109). Catalysed by dolichyl-phosphate-mannose-protein mannosyltransferase: AURDEDRAFT_117204, AURDEDRAFT_136381, AURDEDRAFT_54188.
